Organism: Ferrigenium kumadai An22, genome GCF_018324385.1 (Betaproteobacteria); 16 of 20 orthologous groups of one pathway present.

- PurF, Glutamine phosphoribosylpyrophosphate amidotransferase (COG0034; EC 2.4.2.14): FGKAn22_RS04315 (WP_212786751.1, 508 aa)
  5-phospho-beta-D-ribosylamine + L-glutamate + diphosphate = 5-phospho-alpha-D-ribose 1-diphosphate + L-glutamine + H2O
- PurD, Phosphoribosylamine-glycine ligase (COG0151; EC 6.3.4.13): FGKAn22_RS11540 (WP_212785777.1, 424 aa)
  5-phospho-beta-D-ribosylamine + glycine + ATP = N(1)-(5-phospho-beta-D-ribosyl)glycinamide + ADP + phosphate + H(+)
- PurN, Folate-dependent phosphoribosylglycinamide formyltransferase (COG0299; EC 2.1.2.2): FGKAn22_RS09355 (WP_212785381.1, 212 aa)
  N(1)-(5-phospho-beta-D-ribosyl)glycinamide + (6R)-10-formyltetrahydrofolate = N(2)-formyl-N(1)-(5-phospho-beta-D-ribosyl)glycinamide + (6S)-5,6,7,8-tetrahydrofolate + H(+)
- PurT, Formate-dependent phosphoribosylglycinamide formyltransferase (COG0027; EC 2.1.2.-): FGKAn22_RS07665 (WP_212785064.1, 402 aa)
- PurU, Formyltetrahydrofolate hydrolase (COG0788; EC 3.5.1.10): FGKAn22_RS00320 (WP_212786017.1, 283 aa)
  (6R)-10-formyltetrahydrofolate + H2O = (6S)-5,6,7,8-tetrahydrofolate + formate + H(+)
- PurL1, Phosphoribosylformylglycinamidine (FGAM) synthase, synthetase domain (COG0046; EC 6.3.5.3): FGKAn22_RS08180 (WP_212785164.1, 1300 aa)
  N(2)-formyl-N(1)-(5-phospho-beta-D-ribosyl)glycinamide + L-glutamine + ATP + H2O = 2-formamido-N(1)-(5-O-phospho-beta-D-ribosyl)acetamidine + L-glutamate + ADP + phosphate + H(+)
- PurL2, Phosphoribosylformylglycinamidine (FGAM) synthase, glutamine amidotransferase domain (COG0047; EC 6.3.5.3): FGKAn22_RS08180 (WP_212785164.1, 1300 aa)
  N(2)-formyl-N(1)-(5-phospho-beta-D-ribosyl)glycinamide + L-glutamine + ATP + H2O = 2-formamido-N(1)-(5-O-phospho-beta-D-ribosyl)acetamidine + L-glutamate + ADP + phosphate + H(+)
- PurM, Phosphoribosylaminoimidazole (AIR) synthetase (COG0150; EC 6.3.3.1): FGKAn22_RS09350 (WP_212785380.1, 346 aa)
  2-formamido-N(1)-(5-O-phospho-beta-D-ribosyl)acetamidine + ATP = 5-amino-1-(5-phospho-beta-D-ribosyl)imidazole + ADP + phosphate + H(+)
- PurE, Phosphoribosylcarboxyaminoimidazole (NCAIR) mutase (COG0041; EC 5.4.99.18): FGKAn22_RS00160 (WP_212785988.1, 163 aa)
  5-carboxyamino-1-(5-phospho-D-ribosyl)imidazole + H(+) = 5-amino-1-(5-phospho-D-ribosyl)imidazole-4-carboxylate
- PurC, Phosphoribosylaminoimidazole-succinocarboxamide (SAICAR) synthase (COG0152; EC 6.3.2.6): FGKAn22_RS00165 (WP_212785989.1, 294 aa)
  5-amino-1-(5-phospho-D-ribosyl)imidazole-4-carboxylate + L-aspartate + ATP = (2S)-2-[5-amino-1-(5-phospho-beta-D-ribosyl)imidazole-4-carboxamido]succinate + ADP + phosphate + 2 H(+)
- PurB, Adenylosuccinate lyase (COG0015; EC 4.3.2.2): FGKAn22_RS08635 (WP_212785249.1, 454 aa)
  (1) N(6)-(1,2-dicarboxyethyl)-AMP = fumarate + AMP. (2) (2S)-2-[5-amino-1-(5-phospho-beta-D-ribosyl)imidazole-4-carboxamido]succinate = 5-amino-1-(5-phospho-beta-D-ribosyl)imidazole-4-carboxamide + fumarate
- PurH, Phosphoribosylaminoimidazolecarboxamide formyltransferase (AICAR transformylase) (COG0138; EC 2.1.2.3): FGKAn22_RS11535 (WP_212785776.1, 521 aa)
  (6R)-10-formyltetrahydrofolate + 5-amino-1-(5-phospho-beta-D-ribosyl)imidazole-4-carboxamide = 5-formamido-1-(5-phospho-D-ribosyl)imidazole-4-carboxamide + (6S)-5,6,7,8-tetrahydrofolate
- PurA, Adenylosuccinate synthase (COG0104; EC 6.3.4.4): FGKAn22_RS07075 (WP_212784922.1, 436 aa)
  IMP + L-aspartate + GTP = N(6)-(1,2-dicarboxyethyl)-AMP + GDP + phosphate + 2 H(+)
- GuaB, IMP dehydrogenase/GMP reductase (COG0516; EC 1.1.1.205): FGKAn22_RS05680 (WP_212786996.1, 486 aa)
  IMP + NAD(+) + H2O = XMP + NADH + H(+)
- GuaA1, GMP synthase, glutamine amidotransferase domain (COG0518; EC 6.3.5.2): FGKAn22_RS03710 (WP_212786638.1, 244 aa), FGKAn22_RS05685 (WP_212786997.1, 526 aa)
  XMP + L-glutamine + ATP + H2O = GMP + L-glutamate + AMP + diphosphate + 2 H(+)
- GuaA2, GMP synthase, PP-ATPase domain/subunit (COG0519; EC 6.3.5.2): FGKAn22_RS05685 (WP_212786997.1, 526 aa)
  XMP + L-glutamine + ATP + H2O = GMP + L-glutamate + AMP + diphosphate + 2 H(+)
Not found in this genome: PurS (COG1828), PurK (COG0026), PurP (COG1759), PurO (COG3363)

Pathway or system: Purine biosynthesis.
